Pathway: mRNA surveillance pathway - Antechinus flavipes (yellow-footed antechinus)
KEGG pathway afz03015
Organism: Antechinus flavipes (yellow-footed antechinus) (Eukaryotes > Animals > Mammals > other Metatheria)
The steps and any description are KEGG's general ones. This genome's genes are matched to them by orthology.
Class: Genetic Information Processing > Translation

## Interactions and regulation (reference wiring, genes placed by orthology)
  Key: -> activation, -| inhibition, => induced expression, =| repressed expression, --- binding, -+- dissociation, ..> indirect effect, -/- lost interaction, ... state change.
  NCBP1 --- UPF1
  CLP1 --- PCF11
  the complex of FIP1L1 + CPSF3 + CPSF2 + CPSF1 --- the complex of WDR33 + 127557181 [WDR82] + PPP1CA/PPP1CC/PPP1CB
  NXF1/127543153 [NXF] --- NXT2/127542896 [NXT1_2]/127542903 [NXT1_2]
  SYMPK --- the complex of CSTF1 + CSTF2 + 127542702 [CSTF3]
  ETF1 --- the complex of UPF1 + UPF2 + UPF3A
  the complex of UPF1 + UPF2 + UPF3A --- 127542967 [ERF3]
  127542967 [ERF3] --- PABPC1/PABPC1L/PABPC4
  SMG1 --- PPP2CB group (PPP2CB, PPP2CA, PPP2R1B, PPP2R1A, PPP2R2C, PPP2R2A, PPP2R2B, PPP2R2D, PPP2R3C, PPP2R3B, PPP2R3A, PPP2R5B, PPP2R5E, PPP2R5C, PPP2R5D, PPP2R5A, 127539655 [PPP2C]); SMG7
  SMG1 -> UPF1 (phosphorylation, binding/association)
  SMG7 --- UPF1
  PPP2CB group --- SMG6
  SMG6 --- UPF1
  HBS1L --- PELO

## Genes
  RNMT (127544052): mRNA cap guanine-N7 methyltransferase [K00565; EC 2.1.1.56]
  ETF1 (127549967): peptide chain release factor subunit 1 [K03265]
  127542967: eukaryotic peptide chain release factor GTP-binding subunit ERF3A-like [K03267]
  PPP2R1B (127554975): serine/threonine-protein phosphatase 2A 65 kDa regulatory subunit A beta isoform isoform X1 [K03456]
  PPP2R1A (127556425): serine/threonine-protein phosphatase 2A 65 kDa regulatory subunit A alpha isoform [K03456]
  PPP2R2C (127540860): protein phosphatase 2, regulatory subunit B, gamma isoform X1 [K04354]
  PPP2R2A (127547333): serine/threonine-protein phosphatase 2A 55 kDa regulatory subunit B alpha isoform [K04354]
  PPP2R2B (127550069): serine/threonine-protein phosphatase 2A 55 kDa regulatory subunit B beta isoform isoform X1 [K04354]
  PPP2R2D (127552220): serine/threonine-protein phosphatase 2A 55 kDa regulatory subunit B delta isoform isoform X1 [K04354]
  PPP2CB (127539590): serine/threonine-protein phosphatase 2A catalytic subunit beta isoform [K04382; EC 3.1.3.16]
  127539655: serine/threonine-protein phosphatase 2A catalytic subunit beta isoform-like [K04382; EC 3.1.3.16]
  PPP2CA (127549824): serine/threonine-protein phosphatase 2A catalytic subunit alpha isoform [K04382; EC 3.1.3.16]
  SYMPK (127556291): symplekin [K06100]
  PPP1CA (127541293): serine/threonine-protein phosphatase PP1 catalytic subunit [K06269; EC 3.1.3.16]
  PPP1CC (127545469): serine/threonine-protein phosphatase PP1 catalytic subunit [K06269; EC 3.1.3.16]
  PPP1CB (127548703): serine/threonine-protein phosphatase PP1 catalytic subunit [K06269; EC 3.1.3.16]
  PELO (127557244): protein pelota [K06965]
  SMG1 (127537783): serine/threonine-protein kinase SMG1 [K08873; EC 2.7.11.1]
  SMG6 (127558821): protein SMG6 [K11124; EC 3.1.-.-]
  PPP2R3C (127549749): serine/threonine-protein phosphatase 2A regulatory subunit B'' subunit gamma isoform X1 [K11583]
  PPP2R3B (127553699): serine/threonine-protein phosphatase 2A regulatory subunit B'' subunit beta isoform X1 [K11583]
  PPP2R3A (127554225): serine/threonine-protein phosphatase 2A regulatory subunit B'' subunit alpha isoform X1 [K11583]
  PPP2R5B (127540094): serine/threonine-protein phosphatase 2A 56 kDa regulatory subunit beta isoform [K11584]
  PPP2R5E (127549612): serine/threonine-protein phosphatase 2A 56 kDa regulatory subunit epsilon isoform isoform X1 [K11584]
  PPP2R5C (127549900): serine/threonine-protein phosphatase 2A 56 kDa regulatory subunit gamma isoform isoform X1 [K11584]
  PPP2R5D (127561763): serine/threonine-protein phosphatase 2A 56 kDa regulatory subunit delta isoform isoform X1 [K11584]
  PPP2R5A (127562576): serine/threonine-protein phosphatase 2A 56 kDa regulatory subunit alpha isoform isoform X1 [K11584]
  DDX39B (127561057): ATP-dependent RNA helicase UAP56/SUB2 [K12812; EC 5.6.2.7]
  ACIN1 (127551045): apoptotic chromatin condensation inducer in the nucleus [K12875]
  RBM8A (127559164): RNA-binding protein 8A [K12876]
  MAGOH (127563305): protein mago nashi [K12877]
  127547476: THO complex subunit 4-like [K12881]
  NCBP1 (127560792): nuclear cap-binding protein subunit 1 [K12882]
  FUS (127562697): RNA-binding protein FUS [K13098]
  PABPC1 (127544336): polyadenylate-binding protein 1 [K13126]
  PABPC1L (127548858): polyadenylate-binding protein 1-like isoform X1 [K13126]
  PABPC4 (127555461): polyadenylate-binding protein 4 [K13126]
  SRRM1 (127555683): serine/arginine repetitive matrix protein 1 [K13171]
  RNGTT (127561986): mRNA-capping enzyme [K13917; EC 2.7.7.50, 3.6.1.74]
  NXF1 (127541050): nuclear RNA export factor 1 isoform X1 [K14284]
  127543153: nuclear RNA export factor 1-like [K14284]
  NXT2 (127542544): NTF2-related export protein 2 [K14285]
  127542896: NTF2-related export protein 2 [K14285]
  127542903: NTF2-related export protein 2-like isoform X1 [K14285]
  PYM1 (127539034): partner of Y14 and mago [K14294]
  CASC3 (127560195): protein CASC3 [K14323]
  SAP18 (127554754): histone deacetylase complex subunit SAP18 [K14324]
  RNPS1 (127543442): RNA-binding protein with serine-rich domain 1 [K14325]
  UPF1 (127545177): regulator of nonsense transcripts 1 [K14326; EC 5.6.2.5, 5.6.2.3]
  UPF2 (127537938): regulator of nonsense transcripts 2 [K14327]
  UPF3A (127553506): regulator of nonsense transcripts 3A isoform X1 [K14328]
  NUDT21 (127550732): cleavage and polyadenylation specificity factor subunit 5 [K14397]
  CLP1 (127539616): polyribonucleotide 5'-hydroxyl-kinase [K14399; EC 2.7.1.78]
  PCF11 (127555131): pre-mRNA cleavage complex 2 protein Pcf11 [K14400]
  CPSF1 (127544598): cleavage and polyadenylation specificity factor subunit 1 [K14401]
  CPSF2 (127549376): cleavage and polyadenylation specificity factor subunit 2 [K14402]
  CPSF3 (127548612): cleavage and polyadenylation specificity factor subunit 3 [K14403; EC 3.1.27.-]
  FIP1L1 (127539875): pre-mRNA 3'-end-processing factor FIP1 [K14405]
  CSTF1 (127548940): cleavage stimulation factor subunit 1 [K14406]
  CSTF2 (127542378): cleavage stimulation factor subunit 2 [K14407]
  127542702: cleavage stimulation factor subunit 3-like [K14408]
  SMG7 (127562811): protein SMG7 [K14409]
  HBS1L (127562240): elongation factor 1 alpha-like protein [K14416]
  127557181: WD repeat-containing protein 82-like [K14962]
  WDR33 (127554286): polyadenylation factor subunit 2 [K15542]
  DDX19B (127547668): ATP-dependent RNA helicase DDX19/DBP5 [K18655; EC 5.6.2.7]
  GLE1 (127550856): nucleoporin GLE1 [K18723]
  TARDBP (127555879): TAR DNA-binding protein 43 [K23600]
